Pathway: beta-Lactam resistance - Streptomyces tsukubensis
KEGG pathway stsu01501
Organism: Streptomyces tsukubensis (Prokaryotes > Bacteria > Actinomycetota > Streptomyces)
Projected from a reference pathway through KEGG orthologs, so not all of it need apply to this organism.
Only part of this genome's gene assignments is listed here.
Class: Human Diseases > Drug resistance: antimicrobial

Interactions and regulation (reference wiring, genes placed by orthology)
  B7R87_18565 [penP] inhibits beta-Lactam antibiotics.
  beta-Lactam antibiotics inhibits B7R87_09335 [mrdA].
  beta-Lactam antibiotics indirectly activates B7R87_22460 [oppA]/B7R87_22465 [oppB]/B7R87_22470 [oppC].
  B7R87_22460 [oppA]/B7R87_22465 [oppB]/B7R87_22470 [oppC] indirectly activates B7R87_09935 [nagZ]/B7R87_23005 [nagZ].

Genes
  B7R87_09935: beta-N-acetylhexosaminidase [K01207; EC 3.2.1.52]
  B7R87_23005: sugar hydrolase [K01207; EC 3.2.1.52]
  B7R87_09335: penicillin-binding protein 2 [K05515; EC 3.4.16.4]
  B7R87_22460: peptide ABC transporter substrate-binding protein [K15580]
  B7R87_22465: ABC transporter permease [K15581]
  B7R87_22470: peptide ABC transporter permease [K15582]
  B7R87_18565: serine hydrolase [K17836; EC 3.5.2.6]
